Organism: Thauera chlorobenzoica. Proteins placed by automatic annotation (unreviewed entries).

Sub-pathway: lipid IV(A) from (3R)-3-hydroxytetradecanoyl-[acyl-carrier-protein] and UDP-N-acetyl-alpha-D-glucosamine
Step 1 of 6: acyl-[acyl-carrier-protein]--UDP-N-acetylglucosamine O-acyltransferase (EC 2.3.1.129). Genes: lpxA (Tchl_2760, A0A1H5X3M7)
  a (3R)-hydroxyacyl-[ACP] + UDP-N-acetyl-alpha-D-glucosamine = a UDP-3-O-[(3R)-3-hydroxyacyl]-N-acetyl-alpha-D-glucosamine + holo-[ACP] [RHEA:67812]
Step 2 of 6: UDP-3-O-acyl-N-acetylglucosamine deacetylase (EC 3.5.1.108). Genes: lpxC (Tchl_0874, A0A1H5U5C4)
  a UDP-3-O-[(3R)-3-hydroxyacyl]-N-acetyl-alpha-D-glucosamine + H2O = a UDP-3-O-[(3R)-3-hydroxyacyl]-alpha-D-glucosamine + acetate [RHEA:67816]
Step 4 of 6: UDP-2,3-diacylglucosamine diphosphatase (EC 3.6.1.54). Genes: lpxH (Tchl_2039, A0A1H5SBD9)
  UDP-2-N,3-O-bis[(3R)-3-hydroxytetradecanoyl]-alpha-D-glucosamine + H2O = 2-N,3-O-bis[(3R)-3-hydroxytetradecanoyl]-alpha-D-glucosaminyl 1-phosphate + UMP + 2 H(+) [RHEA:25213]
Step 6 of 6: tetraacyldisaccharide 4'-kinase (EC 2.7.1.130). Genes: lpxK (Tchl_3153, A0A1H5YHI0)
  a lipid A disaccharide + ATP = a lipid IVA + ADP + H(+) [RHEA:67840]

Pathway: lipid IV(A) biosynthesis (glycolipid biosynthesis) in Thauera chlorobenzoica.
